Ether lipid metabolism - Cryptococcus neoformans var. grubii H99
KEGG pathway cng00565
Organism: Cryptococcus neoformans var. grubii H99 (Eukaryotes > Fungi > Basidiomycetes > Tremellomycetes)
Derived from the reference map by orthology, which does not show that the pathway is active here.
Only part of this genome's gene assignments is listed here.
Class: Metabolism > Lipid metabolism

Reactions:
- 2-Acetyl-1-alkyl-sn-glycero-3-phosphocholine => 1-Organyl-2-lyso-sn-glycero-3-phosphocholine. 2-Acetyl-1-alkyl-sn-glycero-3-phosphocholine + H2O <=> 1-Organyl-2-lyso-sn-glycero-3-phosphocholine + Acetate (R04452, EC 3.1.1.47). Catalysed by platelet-activating factor acetylhydrolase: CNAG_03493; platelet-activating factor acetylhydrolase IB subunit alpha: CNAG_07440.
- 1-Organyl-2-lyso-sn-glycero-3-phosphocholine => 2-Acetyl-1-alkyl-sn-glycero-3-phosphocholine. Acetyl-CoA + 1-Organyl-2-lyso-sn-glycero-3-phosphocholine <=> CoA + 2-Acetyl-1-alkyl-sn-glycero-3-phosphocholine (R03437, EC 2.3.1.67). Catalysed by lysophospholipid acyltransferase: CNAG_00365.
